One subsystem of 1288410.14 (emmamglass/ProbioticsAndWomensHealth), a genome-scale metabolic model of Pseudomonas guariconensis: 9 reactions and 25 genes.
The model file names no subsystems; reactions are grouped by the subsystem or pathway that their identifiers have in BiGG, VMH, KEGG or MetaCyc, so a group may be only a fragment of its pathway.
The model names genes by KEGG entries, such as sphj:BSL82_10485. These are probably homologs, not this organism's own genes.

- (+)-Limonene + NADPH + O2 + H+ → Limonene oxide + H2O + NADP in the cytosol. limonene,NADPH:oxygen oxidoreductase (EC 1.14.13.107), encoded by sphj:BSL82_10485 or salu:DC74_7652 or pmob:HG718_00680.
- Limonene + NADH + O2 + H+ → (4S)-Limonene-1,2-epoxide + H2O + NAD in the cytosol. (S)-limonene,NADH:oxygen oxidoreductase (EC 1.14.13.107), encoded by sphj:BSL82_10485 or salu:DC74_7652 or pmob:HG718_00680.
- NADH + O2 + H+ + (+)-Limonene → H2O + NAD + Limonene oxide in the cytosol. Limonene 1,2-Monooxygenase (EC 1.14.13.107), encoded by sphj:BSL82_10485 or salu:DC74_7652 or pmob:HG718_00680.
- NADPH + O2 + H+ + Limonene → H2O + NADP + (4S)-Limonene-1,2-epoxide in the cytosol. (S)-limonene,NADPH:oxygen oxidoreductase (EC 1.14.13.107), encoded by sphj:BSL82_10485 or salu:DC74_7652 or pmob:HG718_00680.
- trans-2-Methyl-5-isopropylhexa-2,5-dienoyl-CoA + H2O ⇌ 3-Hydroxy-2,6-dimethyl-5-methylene-heptanoyl-CoA in the cytosol. trans-2-Methyl-5-isopropylhexa-2,5-dienoyl-CoA hydro-lyase (EC 4.2.1.17), encoded by pen:PSEEN3728 or ppuu:PputUW4_01692 or ppg:PputGB1_1843 or anx:ACH33_09500 or ppw:PputW619_1841 or pput:L483_06755 or ppuu:PputUW4_01690 or rbs:RHODOSMS8_01238.
- cis-2-Methyl-5-isopropylhexa-2,5-dienoyl-CoA + H2O ⇌ 3-Hydroxy-2,6-dimethyl-5-methylene-heptanoyl-CoA in the cytosol. cis-2-Methyl-5-isopropylhexa-2,5-dienoyl-CoA hydro-lyase (EC 4.2.1.17), encoded by pen:PSEEN3728 or ppuu:PputUW4_01692 or ppg:PputGB1_1843 or anx:ACH33_09500 or ppw:PputW619_1841 or pput:L483_06755 or ppuu:PputUW4_01690 or rbs:RHODOSMS8_01238.
- (4S,7R)-4-Isopropenyl-7-methyl-2-oxo-oxepanone + H2O → (3S)-6-Hydroxy-3-isopropenyl-heptanoate + H+ in the cytosol. 4-isopropenyl-7-methyloxepan-2-one lactonohydrolase (EC 3.1.1.83), encoded by lmoi:VV02_16325 or rbs:RHODOSMS8_02364 or lmoi:VV02_08280 or gsn:YC6258_00636 or hyj:FHG12_15260 or kphy:AOZ06_24390 or brk:CWS35_14895 or mste:MSTE_01521.
- Perillyl alcohol + NAD ⇌ Perillaldehyde + NADH + H+ in the cytosol. Perillyl-alcohol:NAD+ oxidoreductase (EC 1.1.1.144), encoded by ag:AAC25032.
- Perillaldehyde + H2O + NAD ⇌ Perillic acid + NADH + 2 H+ in the cytosol. Aldehyde:NAD+ oxidoreductase (EC 1.2.1.3), encoded by ppu:PP_5258 or cnc:CNE_BB1p05400 or ctt:CtCNB1_3907 or ppj:RK21_01450 or bxe:Bxe_A0172.

Subsystem: Limonene and pinene degradation